Organism: Gillisia mitskevichiae. Proteins placed by automatic annotation (unreviewed entries).

Sub-pathway: XMP from IMP
Step 1 of 1: IMP dehydrogenase (EC 1.1.1.205). Genes: guaB (BC962_2900, A0A495P018)
  IMP + NAD(+) + H2O = XMP + NADH + H(+) [RHEA:11708]

Pathway: XMP biosynthesis via de novo pathway (purine metabolism) in Gillisia mitskevichiae.
